Sulfur metabolism - Sediminicoccus rosea
KEGG pathway srf00920
Organism: Sediminicoccus rosea (Prokaryotes > Bacteria > Alphaproteobacteria > Sediminicoccus)
Genes are placed on KEGG's reference pathway by orthology. The organism may not use every step.
Class: Metabolism > Energy metabolism

Sulfur is an essential element for life and the metabolism of organic sulfur compounds plays an important role in the global sulfur cycle. Sulfur occurs in various oxidation states ranging from +6 in sulfate to -2 in sulfide (H2S). Sulfate reduction can occur in both an energy consuming assimilatory pathway and an energy producing dissimilatory pathway. The assimilatory pathway, which is found in a wide range of organisms, produces reduced sulfur compounds for the biosynthesis of S-containing amino acids and does not lead to direct excretion of sulfide. In the dissimilatory pathway, which is restricted to obligatory anaerobic bacterial and archaeal lineages, sulfate (or sulfur) is the terminal electron acceptor of the respiratory chain producing large quantities of inorganic sulfide. Both pathways start from the activation of sulfate by reaction with ATP to form adenylyl sulfate (APS). In the assimilatory pathway APS is converted to 3'-phosphoadenylyl sulfate (PAPS) and then reduced to sulfite, and sulfite is further reduced to sulfide by the assimilatory sulfite reductase. In the dissimilatory pathway APS is directly reduced to sulfite, and sulfite is further reduced to sulfide by the dissimilatory sulfite reductase. The capacity for oxidation of sulfur is quite widespread among bacteria and archaea, comprising phototrophs and chemolithoautotrophs. The SOX (sulfur-oxidation) system is a well-known sulfur oxidation pathway and is found in both photosynthetic and non-photosynthetic sulfur-oxidizing bacteria. Green sulfur bacteria and purple sulfur bacteria carry out anoxygenic photosynthesis with reduced sulfur compounds such as sulfide and elemental sulfur, as well as thiosulfate (in some species with the SOX system), as the electron donor for photoautotrophic growth. In some chemolithoautotrophic sulfur oxidizers (such as Thiobacillus denitrificans), it has been suggested that dissimilatory sulfur reduction enzymes operate in the reverse direction, forming a sulfur oxidation pathway from sulfite to APS and then to sulfate.

Cysteine biosynthesis, serine => cysteine (module M00021, complete in this genome):
(1) L-Serine => O-Acetyl-L-serine. L-Serine + Acetyl-CoA <=> O-Acetyl-L-serine + CoA (R00586, EC 2.3.1.30). Catalysed by serine O-acetyltransferase: cysE (LHU95_07490), LHU95_21240.
(2) O-Acetyl-L-serine + Hydrogen sulfide => L-Cysteine. O-Acetyl-L-serine + Hydrogen sulfide <=> L-Cysteine + Acetate (R00897, EC 2.5.1.47). Catalysed by cysteine synthase: LHU95_07485, cysK (LHU95_19420).

Assimilatory sulfate reduction, sulfate => H2S (module M00176, partly present):
(1) Sulfate <=> Adenylyl sulfate. ATP + Sulfate <=> Diphosphate + Adenylyl sulfate (R00529, EC 2.7.7.4). Catalysed by bifunctional enzyme CysN/CysC: cysN (LHU95_20845); sulfate adenylyltransferase subunit 2: cysD (LHU95_20850).
(2) Adenylyl sulfate => 3'-Phosphoadenylyl sulfate. ATP + Adenylyl sulfate <=> ADP + 3'-Phosphoadenylyl sulfate (R00509, EC 2.7.1.25). Catalysed by bifunctional enzyme CysN/CysC: cysN.
(3) 3'-Phosphoadenylyl sulfate => Sulfite. Reaction R02021. No gene is listed for this step.
(4) Sulfite <=> Hydrogen sulfide. Hydrogen sulfide + 3 NADP+ + 3 H2O <=> Sulfite + 3 NADPH + 3 H+ (R00858, EC 1.8.1.2). Catalysed by sulfite reductase (NADPH) flavoprotein alpha-component: LHU95_15340, LHU95_18830. Alternatively: Hydrogen sulfide + 6 Oxidized ferredoxin + 3 H2O <=> Sulfite + 6 Reduced ferredoxin + 6 H+ (R00859, EC 1.8.7.1). Catalysed by sulfite reductase (ferredoxin): LHU95_18125.

Dimethylsulfoniopropionate (DMSP) degradation, demethylation pathway, DMSP => methanethiol (module M00990, partly present):
(1) S,S-Dimethyl-beta-propiothetin => 3-(Methylthio)propanoate. Reaction R10333. No gene is listed for this step.
(2) 3-(Methylthio)propanoate => 3-(Methylthio)propanoyl-CoA. ATP + 3-(Methylthio)propanoate + CoA <=> AMP + Diphosphate + 3-(Methylthio)propanoyl-CoA (R10820, EC 6.2.1.44). Catalysed by 3-(methylthio)propionyl---CoA ligase: LHU95_02640, LHU95_22135.
(3) 3-(Methylthio)propanoyl-CoA => 3-(Methylthio)acryloyl-CoA. 3-(Methylthio)propanoyl-CoA + Acceptor <=> 3-(Methylthio)acryloyl-CoA + Reduced acceptor (R11130, EC 1.3.99.41). Catalysed by 3-(methylsulfanyl)propanoyl-CoA dehydrogenase: LHU95_04710.
(4) 3-(Methylthio)acryloyl-CoA => Methanethiol + Acetaldehyde. Reaction R10936. No gene is listed for this step.

Further reactions:
  Thiosulfate => Tetrathionate. 2 Thiosulfate + 2 Ferricytochrome c <=> Tetrathionate + 2 Ferrocytochrome c (R00029, EC 1.8.2.2). Catalysed by thiosulfate dehydrogenase: LHU95_09835.
  Thiosulfate => Sulfate. Thiosulfate + 5 H2O + 8 Ferricytochrome c <=> 2 Sulfate + 8 Ferrocytochrome c + 10 H+ (R10151). Catalysed by L-cysteine S-thiosulfotransferase: soxA (LHU95_08325), soxA (LHU95_15305); L-cysteine S-thiosulfotransferase: soxX (LHU95_08340), soxX (LHU95_15320); S-sulfosulfanyl-L-cysteine sulfohydrolase: soxB (LHU95_15300); sulfane dehydrogenase subunit SoxC: soxC (LHU95_15255); sulfur-oxidizing protein SoxY: soxY (LHU95_15315); sulfur-oxidizing protein SoxZ: LHU95_01400, LHU95_08330, soxZ (LHU95_15310); S-disulfanyl-L-cysteine oxidoreductase SoxD: LHU95_15250.
  Hydrogen sulfide => Sulfur. Hydrogen sulfide + 2 Ferricytochrome c <=> Sulfur + 2 Ferrocytochrome c + 2 H+ (R09499, EC 1.8.2.3). Catalysed by sulfide dehydrogenase [flavocytochrome c] flavoprotein chain: LHU95_01390, LHU95_15260; cytochrome subunit of sulfide dehydrogenase: LHU95_01385.
  3'-Phosphoadenylyl sulfate => Adenylyl sulfate. 3'-Phosphoadenylyl sulfate + H2O <=> Adenylyl sulfate + Orthophosphate (R00508, EC 3.1.3.7). Catalysed by 3'(2'), 5'-bisphosphate nucleotidase: LHU95_18790.
  O-Succinyl-L-homoserine + Hydrogen sulfide => Succinate + L-Homocysteine. O-Succinyl-L-homoserine + Hydrogen sulfide <=> L-Homocysteine + Succinate (R01288, EC 2.5.1.-). Catalysed by O-succinylhomoserine sulfhydrylase: metZ (LHU95_22330).
  Hydrogen sulfide => Polysulfide. n Hydrogen sulfide + n Quinone <=> Polysulfide + n Hydroquinone (R10152, EC 1.8.5.4). Catalysed by sulfide:quinone oxidoreductase: LHU95_09775.
  Thiosulfate => Sulfite. Thiosulfate + Cyanide ion <=> Sulfite + Thiocyanate (R01931, EC 2.8.1.1). Catalysed by thiosulfate/3-mercaptopyruvate sulfurtransferase: LHU95_14780.
  L-Homoserine => O-Succinyl-L-homoserine. Succinyl-CoA + L-Homoserine <=> CoA + O-Succinyl-L-homoserine (R01777, EC 2.3.1.46). Catalysed by homoserine O-acetyltransferase/O-succinyltransferase: LHU95_08145, LHU95_22745.
  Alkanesulfonate => Sulfite. Alkanesulfonate + Reduced FMN + Oxygen <=> Aldehyde + FMN + Sulfite + H2O (R07210, EC 1.14.14.5). Catalysed by alkanesulfonate monooxygenase: LHU95_18095.
  Methanesulfonic acid => Sulfite. Methanesulfonic acid + Reduced FMN + Oxygen <=> FMN + Sulfite + H2O + Formaldehyde (R10206, EC 1.14.14.34, 1.14.14.5). Catalysed by alkanesulfonate monooxygenase: LHU95_18095.

Other genes on the map:
  LHU95_15405: ABC transporter substrate-binding protein [K15553]
  LHU95_15410: ABC transporter ATP-binding protein [K15555; EC 7.6.2.14]

Compounds on the reference map, across all species:
Acetate; Succinate; 3'-Phosphoadenylyl sulfate; Adenosine 3',5'-bisphosphate; Sulfate; L-Serine; Acetaldehyde; Sulfur; Sulfite; L-Cysteine; L-Homocysteine; Adenylyl sulfate; Taurine; L-Homoserine; Hydrogen sulfide; Thiosulfate; Methanethiol; Dimethyl sulfide; O-Acetyl-L-serine; O-Succinyl-L-homoserine; Trithionate; Tetrathionate; 2-(Methylthio)ethanesulfonate; S,S-Dimethyl-beta-propiothetin; 3-(Methylthio)propanoate; Dimethyl sulfone; Dimethyl sulfoxide; Methanesulfonic acid; Alkanesulfonate; S-Sulfanylglutathione; Polysulfide; 3-(Methylthio)propanoyl-CoA; 3-(Methylthio)acryloyl-CoA; Protein-trisulfide

Modules complete in this genome:
  Cysteine biosynthesis, serine => cysteine (M00021)
  Sulfur oxidation, SOX system, thiosulfate => sulfate (M00595)
  Sulfide oxidation, sulfide => sulfur (M00985)

Related pathways:
  Glycine, serine and threonine metabolism; Cysteine and methionine metabolism; Methane metabolism; Other carbon fixation pathways
